# RNA biosynthesis > transcriptional regulation > transcription factor (SBP)

Organism: Triticum aestivum
Source: MapMan bin assignment (PLAZA 5.0)

Genes assigned to this bin (56):
- LOC123164613 (squamosa promoter-binding-like protein 17)
- LOC123052590 (squamosa promoter-binding-like protein 13)
- LOC123188527 (squamosa promoter-binding-like protein 13)
- LOC123151221 (squamosa promoter-binding-like protein 17)
- TraesCS7D03G1141300
- LOC123169659 (squamosa promoter-binding-like protein 10)
- LOC123133970 (squamosa promoter-binding-like protein 5)
- LOC123151797 (squamosa promoter-binding-like protein 16)
- LOC123121932 (squamosa promoter-binding-like protein 17)
- LOC123161585 (squamosa promoter-binding-like protein 10)
- LOC123190697 (squamosa promoter-binding-like protein 8)
- LOC123190130 (squamosa promoter-binding-like protein 7)
- LOC123044733 (squamosa promoter-binding-like protein 13)
- LOC123143720 (squamosa promoter-binding-like protein 3)
- LOC123167571 (squamosa promoter-binding-like protein 1)
- LOC123167761 (squamosa promoter-binding-like protein 16)
- LOC123112414 (squamosa promoter-binding-like protein 17)
- LOC123080317 (squamosa promoter-binding-like protein 2)
- LOC123122068 (squamosa promoter-binding-like protein 18)
- LOC123087786 (squamosa promoter-binding-like protein 6)
- LOC123154797 (squamosa promoter-binding-like protein 10)
- LOC123144131 (squamosa promoter-binding-like protein 4)
- LOC123157333 (squamosa promoter-binding-like protein 15)
- LOC123149353 (squamosa promoter-binding-like protein 10)
- LOC123112572 (squamosa promoter-binding-like protein 18)
- LOC123055357 (squamosa promoter-binding-like protein 9)
- LOC123157167 (squamosa promoter-binding-like protein 17)
- LOC123136620 (squamosa promoter-binding-like protein 4)
- LOC123151315 (squamosa promoter-binding-like protein 15)
- LOC123159884 (squamosa promoter-binding-like protein 16)
- LOC123154795 (squamosa promoter-binding-like protein 10)
- LOC123166630 (squamosa promoter-binding-like protein 10)
- LOC123149997 (squamosa promoter-binding-like protein 1)
- LOC123054857 (squamosa promoter-binding-like protein 8)
- LOC123169244 (squamosa promoter-binding-like protein 10)
- LOC123130473 (squamosa promoter-binding-like protein 5)
- LOC123181989 (squamosa promoter-binding-like protein 9)
- LOC123165341 (squamosa promoter-binding-like protein 15)
- LOC123161556 (squamosa promoter-binding-like protein 1)
- LOC123047025 (squamosa promoter-binding-like protein 8)
- LOC123063124 (squamosa promoter-binding-like protein 2)
- LOC123159837 (squamosa promoter-binding-like protein 10)
- LOC123046396 (squamosa promoter-binding-like protein 7)
- LOC123136213 (squamosa promoter-binding-like protein 3)
- LOC123104174 (squamosa promoter-binding-like protein 17)
- LOC123132182 (squamosa promoter-binding-like protein 3)
- LOC123123633 (squamosa promoter-binding-like protein 6)
- LOC123132546 (squamosa promoter-binding-like protein 4)
- LOC123114144 (squamosa promoter-binding-like protein 6)
- LOC123072037 (squamosa promoter-binding-like protein 2)
- LOC123054243 (squamosa promoter-binding-like protein 7)
- LOC123104311 (squamosa promoter-binding-like protein 18)
- LOC123149349 (squamosa promoter-binding-like protein 10)
- LOC123141341 (squamosa promoter-binding-like protein 5)
- LOC123132471 (squamosa promoter-binding-like protein 9)
- TraesCS7B03G1082000

Identifier: 15.5.18
Parent bin: RNA biosynthesis > transcriptional regulation
